Organism: Desulfoluna spongiiphila. Proteins placed by automatic annotation (unreviewed entries).

Member: tRNA-guanosine(34) preQ1 transglycosylase (EC 2.4.2.29). Genes: tgt (SAMN05216233_11157, A0A1G5GSI4)
  7-aminomethyl-7-carbaguanine + guanosine(34) in tRNA = 7-aminomethyl-7-carbaguanosine(34) in tRNA + guanine [RHEA:24104]
Member: S-adenosylmethionine:tRNA ribosyltransferase-isomerase (EC 2.4.99.17). Genes: queA (SAMN05216233_11156, A0A1G5GQX2)
  7-aminomethyl-7-carbaguanosine(34) in tRNA + S-adenosyl-L-methionine = epoxyqueuosine(34) in tRNA + adenine + L-methionine + 2 H(+) [RHEA:32155]
Member: epoxyqueuosine reductase (EC 1.17.99.6). Genes: queH (SAMN05216233_12625, A0A1G5J846)
  epoxyqueuosine(34) in tRNA + AH2 = queuosine(34) in tRNA + A + H2O [RHEA:32159]

Pathway: tRNA-queuosine biosynthesis (trna modification) in Desulfoluna spongiiphila.
